Organism: Setaria italica
Source: MapMan bin assignment (PLAZA 5.0)

Genes assigned to this bin (1):
- Seita.4G004100

MapMan bin: Protein modification > methylation > type-II arginine N-methyltransferase (PRMT7)
Identifier: 18.10.3
Parent bin: Protein modification > methylation
